A KEGG organism pathway
Organism: Symmachiella dynata (Prokaryotes > Bacteria > Planctomycetota > Symmachiella)
Genes are placed on KEGG's reference pathway by orthology. The organism may not use every step.

## Interactions and regulation (reference wiring, genes placed by orthology)
Key: -> activation, -| inhibition, => induced expression, =| repressed expression, --- binding, -+- dissociation, ..> indirect effect, -/- lost interaction, ... state change.
cusB_2/cusB_3 --- acrF_1/mdtC_1
lpxA -> KDO2-lipid A

## Genes
lpxA (Mal52_47710): UDP-N-acetylglucosamine acyltransferase [K00677; EC 2.3.1.129]
cusB_2 (Mal52_33310): membrane fusion protein, multidrug efflux system [K03585]
cusB_3 (Mal52_35120): membrane fusion protein, multidrug efflux system [K03585]
degQ_1 (Mal52_14350): Periplasmic pH-dependent serine endoprotease DegQ precursor [K04771; EC 3.4.21.107]
degP_1 (Mal52_38860): Periplasmic serine endoprotease DegP precursor [K04771; EC 3.4.21.107]
htrA_2 (Mal52_38870): Putative serine protease HtrA [K04771; EC 3.4.21.107]
degP_2 (Mal52_38880): Periplasmic serine endoprotease DegP precursor [K04771; EC 3.4.21.107]
degP_3 (Mal52_38940): Periplasmic serine endoprotease DegP precursor [K04771; EC 3.4.21.107]
htrA_3 (Mal52_41680): Putative serine protease HtrA [K04771; EC 3.4.21.107]
mucD_2 (Mal52_50740): putative periplasmic serine endoprotease DegP-like precursor [K04771; EC 3.4.21.107]
mucD_3 (Mal52_51620): putative periplasmic serine endoprotease DegP-like precursor [K04771; EC 3.4.21.107]
acrF_1 (Mal52_33320): multidrug efflux pump [K18138]
mdtC_1 (Mal52_40700): multidrug efflux pump [K18138]

The pathway described above: Cationic antimicrobial peptide (CAMP) resistance - Symmachiella dynata
KEGG pathway sdyn01503
Class: Human Diseases > Drug resistance: antimicrobial
